A KEGG organism pathway
Organism: Methanobacterium subterraneum (Prokaryotes > Archaea > Methanobacteriota > Methanobacterium)
Projected from a reference pathway through KEGG orthologs, so not all of it need apply to this organism.

## Genes
  BK009_04675: 30S ribosomal protein S2 [K02967]
  BK009_04860: 30S ribosomal protein S3 [K02982]
  BK009_04730: 30S ribosomal protein S4 [K02986]
  BK009_04790: 30S ribosomal protein S5 [K02988]
  BK009_10990: 30S ribosomal protein S7 [K02992]
  BK009_04815: 30S ribosomal protein S8 [K02994]
  BK009_04705: 30S ribosomal protein S9 [K02996]
  BK009_11005: 30S ribosomal protein S10 [K02946]
  BK009_04725: 30S ribosomal protein S11 [K02948]
  BK009_10985: 30S ribosomal protein S12 [K02950]
  BK009_04735: 30S ribosomal protein S13 [K02952]
  BK009_09460: 30S ribosomal protein S15 [K02956]
  BK009_04840: 30S ribosomal protein S17 [K02961]
  BK009_04870: 30S ribosomal protein S19 [K02965]
  BK009_00060: 30S ribosomal protein S3ae [K02984]
  BK009_04825: 30S ribosomal protein S4e [K02987]
  BK009_05900: 30S ribosomal protein S6e [K02991]
  BK009_00945: 30S ribosomal protein S8e [K02995]
  BK009_01900: 30S ribosomal protein S17e [K02962]
  BK009_06360: 30S ribosomal protein S19e [K02966]
  BK009_05935: 30S ribosomal protein S24e [K02974]
  BK009_08785: 30S ribosomal protein S27e [K02978]
  BK009_05940: 30S ribosomal protein S27ae [K02977]
  BK009_05880: 30S ribosomal protein S28e [K02979]
  BK009_00275: 50S ribosomal protein L1 [K02863]
  BK009_04875: 50S ribosomal protein L2 [K02886]
  BK009_04890: 50S ribosomal protein L3 [K02906]
  BK009_04820: 50S ribosomal protein L5 [K02931]
  BK009_04810: 50S ribosomal protein L6 [K02933]
  BK009_00270: 50S ribosomal protein L10 [K02864]
  BK009_00280: 50S ribosomal protein L11 [K02867]
  BK009_00265: 50S ribosomal protein P1 [K02869]
  BK009_04710: 50S ribosomal protein L13 [K02871]
  BK009_04835: 50S ribosomal protein L14 [K02874]
  BK009_04780: 50S ribosomal protein L15 [K02876]
  BK009_04795: 50S ribosomal protein L18 [K02881]
  BK009_04865: 50S ribosomal protein L22 [K02890]
  BK009_04880: 50S ribosomal protein L23 [K02892]
  BK009_04830: 50S ribosomal protein L24 [K02895]
  BK009_04855: 50S ribosomal protein L29 [K02904]
  BK009_04885: 50S ribosomal protein L4 [K02930]
  BK009_05875: 50S ribosomal protein L7ae [K02936]
  BK009_07255: 50S ribosomal protein L16 [K02866]
  BK009_04750: 50S ribosomal protein L14e [K02875]
  BK009_00675: 50S ribosomal protein L15e [K02877]
  BK009_04715: 50S ribosomal protein L18e [K02883]
  BK009_04800: 50S ribosomal protein L19e [K02885]
  BK009_08855: 50S ribosomal protein L21e [K02889]
  BK009_05885: 50S ribosomal protein L24 [K02896]
  BK009_10975: 50S ribosomal protein L30e [K02908]
  BK009_06340: 50S ribosomal protein L31e [K02910]
  BK009_04805: 50S ribosomal protein L32e [K02912]
  BK009_04760: 50S ribosomal protein L34e [K02915]
  BK009_11750: 50S ribosomal protein L37e [K02922]
  BK009_00720: 50S ribosomal protein L37ae [K02921]
  BK009_06345: 50S ribosomal protein L39e [K02924]
  BK009_00175: 50S ribosomal protein L40e [K02927]
  BK009_08790: 50S ribosomal protein L44e [K02929]
  BK009_06330: 50S ribosomal protein L18a [K02944]
  BK009_06575: 16S ribosomal RNA [K01977]
  BK009_06565: 23S ribosomal RNA [K01980]
  rrf (BK009_06560): 5S ribosomal RNA [K01985]

Name of this pathway: Ribosome - Methanobacterium subterraneum
KEGG pathway msub03010
Class: Genetic Information Processing > Translation
